# Cytoskeleton organisation > nuclear dynamics > nuclear envelope to cytoskeleton bridging

Organism: Oryza alta
Source: MapMan bin assignment (PLAZA 5.0)

Cytoskeleton organisation > nuclear dynamics > nuclear envelope to cytoskeleton bridging > actin cytoskeleton connecting factor (SINE) (4):
GWHGAZTO012500 GWHGAZTO015975 GWHGAZTO064556 GWHGAZTO067777

Identifier: 20.4.1
Parent bin: Cytoskeleton organisation > nuclear dynamics
Child terms with annotated genes: Cytoskeleton organisation > nuclear dynamics > nuclear envelope to cytoskeleton bridging > actin cytoskeleton connecting factor (SINE) (4)
